L-arabinan degradation in Streptoalloteichus hindustanus

Class: Glycan metabolism. Proteins placed by automatic annotation (unreviewed entries).

Other members. Genes: SAMN05444320_106416 (A0A1M5H647)
